Teichoic acid biosynthesis - Paenacidovorax monticola
KEGG pathway amon00552
Organism: Paenacidovorax monticola (Prokaryotes > Bacteria > Betaproteobacteria > Paenacidovorax)
The steps and any description are KEGG's general ones. This genome's genes are matched to them by orthology.
Class: Metabolism > Glycan biosynthesis and metabolism

Reactions
* di-trans,poly-cis-Undecaprenyl diphosphate => di-trans,poly-cis-Undecaprenyl phosphate. di-trans,poly-cis-Undecaprenyl diphosphate + H2O <=> di-trans,poly-cis-Undecaprenyl phosphate + Orthophosphate (R05627, EC 3.6.1.27). Catalysed by undecaprenyl-diphosphatase: H9L24_16965.
* UDP-N-acetyl-alpha-D-glucosamine => UDP-2-acetamido-4-dehydro-2,6-dideoxyglucose. UDP-N-acetyl-alpha-D-glucosamine <=> UDP-2-acetamido-4-dehydro-2,6-dideoxyglucose + H2O (R10266, EC 4.2.1.135). Catalysed by UDP-N-acetylglucosamine 4,6-dehydratase: H9L24_09485.
